Organism: Maribacter aquivivus. Proteins placed by automatic annotation (unreviewed entries).

Sub-pathway: GMP from XMP (L-Gln route)
Step 1 of 1: GMP synthase (glutamine-hydrolyzing) (EC 6.3.5.2). Genes: guaA (SAMN04488007_3130, A0A1M6SKR2)
  XMP + L-glutamine + ATP + H2O = GMP + L-glutamate + AMP + diphosphate + 2 H(+) [RHEA:11680]

Pathway: GMP biosynthesis (purine metabolism) in Maribacter aquivivus.
